A KEGG organism pathway
Organism: Raphidiopsis curvata (Prokaryotes > Bacteria > Cyanobacteriota > Raphidiopsis)
Genes are placed on KEGG's reference pathway by orthology. The organism may not use every step.

Reaction sequence 1:
1. 5-Phospho-alpha-D-ribose 1-diphosphate + L-Glutamine => 5-Phosphoribosylamine. 5-Phosphoribosylamine + Diphosphate + L-Glutamate <=> L-Glutamine + 5-Phospho-alpha-D-ribose 1-diphosphate + H2O (R01072, EC 2.4.2.14). Catalysed by amidophosphoribosyltransferase: NIES932_09510.
2. 5-Phosphoribosylamine => 5'-Phosphoribosylglycinamide. ATP + 5-Phosphoribosylamine + Glycine <=> ADP + Orthophosphate + 5'-Phosphoribosylglycinamide (R04144, EC 6.3.4.13). Catalysed by phosphoribosylamine---glycine ligase: NIES932_08060.
3. 5'-Phosphoribosylglycinamide => 5'-Phosphoribosyl-N-formylglycinamide. 10-Formyltetrahydrofolate + 5'-Phosphoribosylglycinamide <=> Tetrahydrofolate + 5'-Phosphoribosyl-N-formylglycinamide (R04325, EC 2.1.2.2). Catalysed by phosphoribosylglycinamide formyltransferase 1: NIES932_08140.
4. 5'-Phosphoribosyl-N-formylglycinamide => 2-(Formamido)-N1-(5'-phosphoribosyl)acetamidine. ATP + 5'-Phosphoribosyl-N-formylglycinamide + L-Glutamine + H2O <=> ADP + Orthophosphate + 2-(Formamido)-N1-(5'-phosphoribosyl)acetamidine + L-Glutamate (R04463, EC 6.3.5.3). Catalysed by phosphoribosylformylglycinamidine synthase subunit PurS: NIES932_25770; phosphoribosylformylglycinamidine synthase subunit PurQ / glutaminase: NIES932_23510; phosphoribosylformylglycinamidine synthase subunit PurL: NIES932_09500.
5. 2-(Formamido)-N1-(5'-phosphoribosyl)acetamidine => Aminoimidazole ribotide. ATP + 2-(Formamido)-N1-(5'-phosphoribosyl)acetamidine <=> ADP + Orthophosphate + Aminoimidazole ribotide (R04208, EC 6.3.3.1). Catalysed by phosphoribosylformylglycinamidine cyclo-ligase: NIES932_01970.
6. Aminoimidazole ribotide => 5-Carboxyamino-1-(5-phospho-D-ribosyl)imidazole. ATP + Aminoimidazole ribotide + HCO3- <=> ADP + Orthophosphate + 5-Carboxyamino-1-(5-phospho-D-ribosyl)imidazole (R07404, EC 6.3.4.18). Catalysed by 5-(carboxyamino)imidazole ribonucleotide synthase: NIES932_05210.
7. 5-Carboxyamino-1-(5-phospho-D-ribosyl)imidazole <=> 1-(5-Phospho-D-ribosyl)-5-amino-4-imidazolecarboxylate (R07405, EC 5.4.99.18). Catalysed by 5-(carboxyamino)imidazole ribonucleotide mutase: NIES932_12540.
8. 1-(5-Phospho-D-ribosyl)-5-amino-4-imidazolecarboxylate <=> 1-(5'-Phosphoribosyl)-5-amino-4-(N-succinocarboxamide)-imidazole. ATP + 1-(5-Phospho-D-ribosyl)-5-amino-4-imidazolecarboxylate + L-Aspartate <=> ADP + Orthophosphate + 1-(5'-Phosphoribosyl)-5-amino-4-(N-succinocarboxamide)-imidazole (R04591, EC 6.3.2.6). Catalysed by phosphoribosylaminoimidazole-succinocarboxamide synthase: NIES932_21130.
9. 1-(5'-Phosphoribosyl)-5-amino-4-(N-succinocarboxamide)-imidazole <=> 1-(5'-Phosphoribosyl)-5-amino-4-imidazolecarboxamide. 1-(5'-Phosphoribosyl)-5-amino-4-(N-succinocarboxamide)-imidazole <=> Fumarate + 1-(5'-Phosphoribosyl)-5-amino-4-imidazolecarboxamide (R04559, EC 4.3.2.2). Catalysed by adenylosuccinate lyase: NIES932_17780.
10. 1-(5'-Phosphoribosyl)-5-amino-4-imidazolecarboxamide => 1-(5'-Phosphoribosyl)-5-formamido-4-imidazolecarboxamide. 10-Formyltetrahydrofolate + 1-(5'-Phosphoribosyl)-5-amino-4-imidazolecarboxamide <=> Tetrahydrofolate + 1-(5'-Phosphoribosyl)-5-formamido-4-imidazolecarboxamide (R04560, EC 2.1.2.3). Catalysed by phosphoribosylaminoimidazolecarboxamide formyltransferase / IMP cyclohydrolase: NIES932_16470.
11. 1-(5'-Phosphoribosyl)-5-formamido-4-imidazolecarboxamide <=> IMP. IMP + H2O <=> 1-(5'-Phosphoribosyl)-5-formamido-4-imidazolecarboxamide (R01127, EC 3.5.4.10). Catalysed by phosphoribosylaminoimidazolecarboxamide formyltransferase / IMP cyclohydrolase: NIES932_16470.

Reaction sequence 2:
1. IMP => Xanthosine 5'-phosphate. IMP + NAD+ + H2O <=> Xanthosine 5'-phosphate + NADH + H+ (R01130, EC 1.1.1.205). Catalysed by IMP dehydrogenase: NIES932_08520.
2. Xanthosine 5'-phosphate => GMP. ATP + Xanthosine 5'-phosphate + Ammonia <=> AMP + Diphosphate + GMP (R01230, EC 6.3.5.2). Catalysed by GMP synthase (glutamine-hydrolysing): NIES932_02100. Alternatively: ATP + Xanthosine 5'-phosphate + L-Glutamine + H2O <=> AMP + Diphosphate + GMP + L-Glutamate (R01231, EC 6.3.5.2). Catalysed by GMP synthase (glutamine-hydrolysing): NIES932_02100.
3. GMP <=> GDP. ATP + GMP <=> ADP + GDP (R00332, EC 2.7.4.8). Catalysed by guanylate kinase: NIES932_18000.
4. GDP <=> GTP. ATP + GDP <=> ADP + GTP (R00330, EC 2.7.4.6). Catalysed by nucleoside-diphosphate kinase: NIES932_30620.

Reaction sequence 3:
1. IMP => N6-(1,2-Dicarboxyethyl)-AMP. GTP + IMP + L-Aspartate <=> GDP + Orthophosphate + N6-(1,2-Dicarboxyethyl)-AMP (R01135, EC 6.3.4.4). Catalysed by adenylosuccinate synthase: NIES932_29780.
2. N6-(1,2-Dicarboxyethyl)-AMP => AMP. N6-(1,2-Dicarboxyethyl)-AMP <=> Fumarate + AMP (R01083, EC 4.3.2.2). Catalysed by adenylosuccinate lyase: NIES932_17780.
3. AMP <=> ADP. ATP + AMP <=> 2 ADP (R00127, EC 2.7.4.3). Catalysed by adenylate kinase: NIES932_09860.
4. ADP <=> ATP. ATP + NDP <=> ADP + Nucleoside triphosphate (R00331, EC 2.7.4.6). Catalysed by nucleoside-diphosphate kinase: NIES932_30620.

Reaction sequence 4 (genes listed for only part of it):
1. AMP => IMP. Reaction R00181. No gene is listed for this step.
2. IMP => Inosine. IMP + H2O <=> Inosine + Orthophosphate (R01126, EC 3.1.3.5). Catalysed by 5'-nucleotidase: NIES932_00920; 5'/3'-nucleotidase: NIES932_11240.
3. From the substrate of step 1: AMP => Adenosine. AMP + H2O <=> Adenosine + Orthophosphate (R00183, EC 3.1.3.5). Catalysed by 5'-nucleotidase: NIES932_00920; 5'/3'-nucleotidase: NIES932_11240.
4. Adenosine => Inosine. Adenosine + H2O <=> Inosine + Ammonia (R01560, EC 3.5.4.4). Catalysed by purine-nucleoside/S-methyl-5'-thioadenosine phosphorylase / adenosine deaminase: NIES932_30520.
5. Inosine <=> Hypoxanthine. Inosine + Orthophosphate <=> Hypoxanthine + alpha-D-Ribose 1-phosphate (R01863, EC 2.4.2.1). Catalysed by purine-nucleoside/S-methyl-5'-thioadenosine phosphorylase / adenosine deaminase: NIES932_30520.
6. Hypoxanthine => Xanthine. Reaction R01768 or R01769. No gene is listed for this step.
7. Xanthine => Urate. Reaction R02103 or R02107. No gene is listed for this step.

Reaction sequence 5 (genes listed for only part of it):
1. GMP => Guanosine. GMP + H2O <=> Guanosine + Orthophosphate (R01227, EC 3.1.3.5). Catalysed by 5'-nucleotidase: NIES932_00920; 5'/3'-nucleotidase: NIES932_11240.
2. Guanosine <=> Guanine. Guanosine + Orthophosphate <=> Guanine + alpha-D-Ribose 1-phosphate (R02147, EC 2.4.2.1). Catalysed by purine-nucleoside/S-methyl-5'-thioadenosine phosphorylase / adenosine deaminase: NIES932_30520.
3. Guanine => Xanthine. Reaction R01676. No gene is listed for this step.
4. Xanthine => Urate. Reaction R02103 or R02107. No gene is listed for this step.

Further reactions:
D-Ribose 5-phosphate => 5-Phospho-alpha-D-ribose 1-diphosphate. ATP + D-Ribose 5-phosphate <=> AMP + 5-Phospho-alpha-D-ribose 1-diphosphate (R01049, EC 2.7.6.1). Catalysed by ribose-phosphate pyrophosphokinase: NIES932_11940.
1-(5'-Phosphoribosyl)-5-amino-4-imidazolecarboxamide <=> 5-Amino-4-imidazolecarboxyamide. 1-(5'-Phosphoribosyl)-5-amino-4-imidazolecarboxamide + Diphosphate <=> 5-Amino-4-imidazolecarboxyamide + 5-Phospho-alpha-D-ribose 1-diphosphate (R04378, EC 2.4.2.7). Catalysed by adenine phosphoribosyltransferase: NIES932_21730.
dAMP <=> dADP. ATP + dAMP <=> ADP + dADP (R01547, EC 2.7.4.3). Catalysed by adenylate kinase: NIES932_09860.
dADP <=> dATP. ATP + dADP <=> ADP + dATP (R01137, EC 2.7.4.6). Catalysed by nucleoside-diphosphate kinase: NIES932_30620.
dAMP <=> Deoxyadenosine. dAMP + H2O <=> Deoxyadenosine + Orthophosphate (R02088, EC 3.1.3.5). Catalysed by 5'-nucleotidase: NIES932_00920; 5'/3'-nucleotidase: NIES932_11240.
AMP <=> Adenine. AMP + Diphosphate <=> Adenine + 5-Phospho-alpha-D-ribose 1-diphosphate (R00190, EC 2.4.2.7). Catalysed by adenine phosphoribosyltransferase: NIES932_21730.
Adenosine <=> Adenine. Adenosine + Orthophosphate <=> Adenine + alpha-D-Ribose 1-phosphate (R01561, EC 2.4.2.1). Catalysed by purine-nucleoside/S-methyl-5'-thioadenosine phosphorylase / adenosine deaminase: NIES932_30520.
Xanthosine 5'-phosphate => Xanthosine. Xanthosine 5'-phosphate + H2O <=> Xanthosine + Orthophosphate (R02719, EC 3.1.3.5). Catalysed by 5'-nucleotidase: NIES932_00920; 5'/3'-nucleotidase: NIES932_11240.
Urea => HCO3- + Ammonia. Urea + 2 H2O <=> HCO3- + 2 Ammonia (R13420, EC 3.5.1.5). Catalysed by urease subunit alpha: NIES932_20360; urease subunit beta: NIES932_20370; urease subunit gamma: ureA (NIES932_20380).
ADP => P1,P4-Bis(5'-adenosyl)tetraphosphate. ADP + ATP <=> Orthophosphate + P1,P4-Bis(5'-adenosyl)tetraphosphate (R00126, EC 2.7.7.53). Catalysed by sulfate adenylyltransferase (ADP) / ATP adenylyltransferase: NIES932_31350.
ATP => dATP. dATP + Thioredoxin disulfide + H2O <=> ATP + Thioredoxin (R02014, EC 1.17.4.2). Catalysed by ribonucleotide reductase, class II: NIES932_24530.
dGDP <=> dGTP. ATP + dGDP <=> ADP + dGTP (R01857, EC 2.7.4.6). Catalysed by nucleoside-diphosphate kinase: NIES932_30620.
dGTP => dGMP. dGTP + H2O <=> dGMP + Diphosphate (R01855, EC 3.6.1.-). Catalysed by XTP/dITP diphosphohydrolase: NIES932_08160.
dGMP <=> Deoxyguanosine. dGMP + H2O <=> Deoxyguanosine + Orthophosphate (R01968, EC 3.1.3.5). Catalysed by 5'-nucleotidase: NIES932_00920; 5'/3'-nucleotidase: NIES932_11240.
dGMP <=> dGDP. ATP + dGMP <=> ADP + dGDP (R02090, EC 2.7.4.8). Catalysed by guanylate kinase: NIES932_18000.
N6-Succino-2-amino-2'-deoxyadenylate => dZMP. N6-Succino-2-amino-2'-deoxyadenylate <=> dZMP + Fumarate (R12851, EC 4.3.2.2). Catalysed by adenylosuccinate lyase: NIES932_17780.
dZMP => dZDP. dZMP + ATP <=> dZDP + ADP (R12852, EC 2.7.4.8). Catalysed by guanylate kinase: NIES932_18000.
dZDP => dZTP. dZDP + ATP <=> dZTP + ADP (R12853, EC 2.7.4.6). Catalysed by nucleoside-diphosphate kinase: NIES932_30620.
GTP => Guanosine 3'-diphosphate 5'-triphosphate. ATP + GTP <=> AMP + Guanosine 3'-diphosphate 5'-triphosphate (R00429, EC 2.7.6.5). Catalysed by GTP diphosphokinase / guanosine-3',5'-bis(diphosphate) 3'-diphosphatase: NIES932_26770.
Guanosine 3'-diphosphate 5'-triphosphate <=> Guanosine 3',5'-bis(diphosphate). Guanosine 3'-diphosphate 5'-triphosphate + H2O <=> Guanosine 3',5'-bis(diphosphate) + Orthophosphate (R03409, EC 3.6.1.11, 3.6.1.40). Catalysed by exopolyphosphatase / guanosine-5'-triphosphate,3'-diphosphate pyrophosphatase: NIES932_01720.
Guanosine 3',5'-bis(diphosphate) <=> GDP. Guanosine 3',5'-bis(diphosphate) + H2O <=> GDP + Diphosphate (R00336, EC 3.1.7.2). Catalysed by GTP diphosphokinase / guanosine-3',5'-bis(diphosphate) 3'-diphosphatase: NIES932_26770.
GTP => dGTP. dGTP + Thioredoxin disulfide + H2O <=> GTP + Thioredoxin (R02020, EC 1.17.4.2). Catalysed by ribonucleotide reductase, class II: NIES932_24530.
IDP <=> ITP. ATP + IDP <=> ADP + ITP (R00722, EC 2.7.4.6). Catalysed by nucleoside-diphosphate kinase: NIES932_30620.
ITP => IMP. ITP + H2O <=> IMP + Diphosphate (R00720, EC 3.6.1.66). Catalysed by XTP/dITP diphosphohydrolase: NIES932_08160.
ADP-ribose => D-Ribose 5-phosphate. ADP-ribose + H2O <=> AMP + D-Ribose 5-phosphate (R01054, EC 3.6.1.13, 3.6.1.-). Catalysed by ADP-ribose diphosphatase: NIES932_06210.
XTP => Xanthosine 5'-phosphate. XTP + H2O <=> Xanthosine 5'-phosphate + Diphosphate (R02720, EC 3.6.1.66). Catalysed by XTP/dITP diphosphohydrolase: NIES932_08160.
dIDP <=> dITP. ATP + dIDP <=> ADP + dITP (R03530, EC 2.7.4.6). Catalysed by nucleoside-diphosphate kinase: NIES932_30620.
dITP => 2'-Deoxyinosine 5'-phosphate. dITP + H2O <=> 2'-Deoxyinosine 5'-phosphate + Diphosphate (R03531, EC 3.6.1.66). Catalysed by XTP/dITP diphosphohydrolase: NIES932_08160.
3'-AMP => Adenosine. 3'-AMP + H2O <=> Adenosine + Orthophosphate (R01562, EC 3.1.3.6). Catalysed by 5'/3'-nucleotidase: NIES932_11240.
Guanosine 3'-phosphate => Guanosine. Guanosine 3'-phosphate + H2O <=> Guanosine + Orthophosphate (R02148, EC 3.1.3.6). Catalysed by 5'/3'-nucleotidase: NIES932_11240.
Sulfate => Adenylyl sulfate. ATP + Sulfate <=> Diphosphate + Adenylyl sulfate (R00529, EC 2.7.7.4). Catalysed by sulfate adenylyltransferase: NIES932_24970.
Adenylyl sulfate => P1,P4-Bis(5'-adenosyl)tetraphosphate. Adenylyl sulfate + ATP <=> Sulfate + P1,P4-Bis(5'-adenosyl)tetraphosphate (R01618, EC 2.7.7.53). Catalysed by sulfate adenylyltransferase (ADP) / ATP adenylyltransferase: NIES932_31350.

This pathway is Purine metabolism - Raphidiopsis curvata.
KEGG pathway rcs00230
Class: Metabolism > Nucleotide metabolism

Modules complete in this genome:
De novo purine biosynthesis, PRPP + glutamine => IMP (M00048)
Adenine ribonucleotide biosynthesis, IMP => ADP,ATP (M00049)
Guanine ribonucleotide biosynthesis, IMP => GDP,GTP (M00050)
PRPP biosynthesis, ribose-5P => PRPP (M00005)
